Organism: Kangiella sediminilitoris. Proteins placed by automatic annotation (unreviewed entries).

Member: glycerol-3-phosphate dehydrogenase [NAD(P)(+)] (EC 1.1.1.94); glycerol-3-phosphate dehydrogenase (NAD(+)) (EC 1.1.1.8). Genes: gpsA (KS2013_319, A0A1B3B8E0)
  sn-glycerol 3-phosphate + NAD(+) = dihydroxyacetone phosphate + NADH + H(+) [RHEA:11092]
  sn-glycerol 3-phosphate + NADP(+) = dihydroxyacetone phosphate + NADPH + H(+) [RHEA:11096]

Pathway: glycerophospholipid metabolism (membrane lipid metabolism) in Kangiella sediminilitoris.
